Organism: Daucus carota
Source: MapMan bin assignment (PLAZA 5.0)

Genes assigned to this bin (4):
DCAR_015179, DCAR_014842, DCAR_019169, DCAR_019170

MapMan bin: Protein homeostasis > ubiquitin-proteasome system > ubiquitin-fold protein conjugation > ubiquitin conjugation (ubiquitylation) > polyubiquitination > Ubc13-Uev1 conjugating E2 complex > component Ubc13
Identifier: 19.2.2.1.5.1.1
Parent bin: Protein homeostasis > ubiquitin-proteasome system > ubiquitin-fold protein conjugation > ubiquitin conjugation (ubiquitylation) > polyubiquitination > Ubc13-Uev1 conjugating E2 complex
